Organism: Streptococcus mutans UA159. Proteins placed by automatic annotation (unreviewed entries).

Member: purine-nucleoside phosphorylase (EC 2.4.2.1). Genes: punA (SMU_1229, Q8DTU4)
  a purine 2'-deoxy-D-ribonucleoside + phosphate = a purine nucleobase + 2-deoxy-alpha-D-ribose 1-phosphate [RHEA:36431]

Pathway: purine nucleoside salvage (purine metabolism) in Streptococcus mutans UA159.
